Organism: Gracilibacillus kekensis. Proteins placed by automatic annotation (unreviewed entries).

Sub-pathway: L-ectoine from L-aspartate 4-semialdehyde
Step 1 of 3: diaminobutyrate--2-oxoglutarate transaminase (EC 2.6.1.76). Genes: SAMN05216179_3264 (A0A1M7QJ90)
  L-2,4-diaminobutanoate + 2-oxoglutarate = L-aspartate 4-semialdehyde + L-glutamate [RHEA:11160]
Step 2 of 3: diaminobutyrate acetyltransferase (EC 2.3.1.178). Genes: ectA (SAMN05216179_3265, A0A1M7QJD9)
  L-2,4-diaminobutanoate + acetyl-CoA = (2S)-4-acetamido-2-aminobutanoate + CoA + H(+) [RHEA:16901]
Step 3 of 3: ectoine synthase (EC 4.2.1.108). Genes: ectC (SAMN05216179_3263, A0A1M7QJK0)
  (2S)-4-acetamido-2-aminobutanoate = L-ectoine + H2O [RHEA:17281]

Pathway: ectoine biosynthesis (amine and polyamine biosynthesis) in Gracilibacillus kekensis.
